# Cellular respiration > oxidative phosphorylation > NADH dehydrogenase complex > non-core modules > alpha subcomplex > component NDUFA12

Organism: Arabidopsis thaliana
Source: MapMan bin assignment (PLAZA 5.0)

Genes assigned to this bin (1):
- AT3G03100 (NADH:ubiquinone oxidoreductase, 17.2kDa subunit)

Identifier: 2.4.1.4.1.9
Parent bin: Cellular respiration > oxidative phosphorylation > NADH dehydrogenase complex > non-core modules > alpha subcomplex
